Serotonin biosynthesis in Rhagologus leucostigma

Class: Aromatic compound metabolism. Proteins placed by automatic annotation (unreviewed entries).

Sub-pathway: serotonin from L-tryptophan
Step 1 of 2: tryptophan 5-monooxygenase (EC 1.14.16.4). Genes: Tph2 (RHALEU_R06647, A0A7K8BEX1), Tph1 (RHALEU_R11180, A0A7K8C5W1)
  (6R)-L-erythro-5,6,7,8-tetrahydrobiopterin + L-tryptophan + O2 = 5-hydroxy-L-tryptophan + (4aS,6R)-4a-hydroxy-L-erythro-5,6,7,8-tetrahydrobiopterin [RHEA:16709]
